Organism: Mycolicibacterium tusciae. Proteins placed by automatic annotation (unreviewed entries).

Sub-pathway: AMP from IMP
Step 1 of 2: adenylosuccinate synthase (EC 6.3.4.4). Genes: purA (BST47_04830, A0A1X0JY15)
  IMP + L-aspartate + GTP = N(6)-(1,2-dicarboxyethyl)-AMP + GDP + phosphate + 2 H(+) [RHEA:15753]
Step 2 of 2: adenylosuccinate lyase (EC 4.3.2.2). Genes: BST47_20290 (A0A1X0JKU5)
  N(6)-(1,2-dicarboxyethyl)-AMP = fumarate + AMP [RHEA:16853]
  (2S)-2-[5-amino-1-(5-phospho-beta-D-ribosyl)imidazole-4-carboxamido]succinate = 5-amino-1-(5-phospho-beta-D-ribosyl)imidazole-4-carboxamide + fumarate [RHEA:23920]

Pathway: AMP biosynthesis via de novo pathway (purine metabolism) in Mycolicibacterium tusciae.
